Organism: Nocardioides luti. Proteins placed by automatic annotation (unreviewed entries).

Other members. Genes: H5V45_14390 (A0A7X0RI27), H5V45_14480 (A0A7X0VCS1)

Pathway: dTDP-L-rhamnose biosynthesis (carbohydrate biosynthesis) in Nocardioides luti.
